One subsystem of AGORA2 Megasphaera elsdenii DSM 20460, a genome-scale metabolic model of Megasphaera elsdenii DSM 20460, version 2.01: 16 reactions and 17 genes.
Reactions are grouped by the subsystem they have in other AGORA2 strains.

1. L-2-amino-3-oxobutanoate decarboxylation (spontaneous), EC 1.1.1.381
   L-2-amino-3-oxobutanoic acid + proton -> ammonioacetone + Carbon dioxide  (cytoplasm)

2. aspartate kinase, irreversible
   L-aspartate + ATP -> 4-Phospho-L-aspartate + ADP  (cytoplasm)
   Genes: 907.4.337.peg

3. aspartate-semialdehyde dehydrogenase, EC 1.2.1.11
   L-Aspartate 4-semialdehyde + Nicotinamide adenine dinucleotide phosphate + hydrogenphosphate <-> 4-Phospho-L-aspartate + proton + Nicotinamide adenine dinucleotide phosphate - reduced  (cytoplasm)
   Genes: 907.4.1374_2.peg

4. glycine-cleavage complex, EC 1.8.1.4
   Dihydrolipolprotein + Nicotinamide adenine dinucleotide -> proton + Lipoylprotein + Nicotinamide adenine dinucleotide - reduced  (cytoplasm)
   Genes: g.28311.CDS.911

5. homoserine dehydrogenase (NADH), EC 1.1.1.3
   L-homoserine + Nicotinamide adenine dinucleotide <-> L-Aspartate 4-semialdehyde + proton + Nicotinamide adenine dinucleotide - reduced  (cytoplasm)
   Genes: 907.4.1316.peg

6. homoserine dehydrogenase (NADPH), EC 1.1.1.3
   L-homoserine + Nicotinamide adenine dinucleotide phosphate <-> L-Aspartate 4-semialdehyde + proton + Nicotinamide adenine dinucleotide phosphate - reduced  (cytoplasm)
   Genes: 907.4.1316.peg

7. homoserine kinase, EC 2.7.1.39
   ATP + L-homoserine -> ADP + proton + O-phosphonato-L-homoserine(2-)  (cytoplasm)
   Genes: 907.4.1317_6.peg

8. Threonine Synthase, EC 4.2.3.1
   Water + O-phosphonato-L-homoserine(2-) -> hydrogenphosphate + L-threonine  (cytoplasm)
   Genes: 907.4.1926.peg

9. Threonine Aldolase, EC 4.1.2.5
   L-threonine <-> Acetaldehyde + Glycine  (cytoplasm)
   Genes: 907.4.1688.peg or 907.4.426.peg

10. 5-aminolevulinate synthase, EC 2.3.1.37
   Glycine + proton + Succinyl-CoA -> 5-Amino-4-oxopentanoate + Carbon dioxide + Coenzyme A  (cytoplasm)

11. Glycine Hydroxymethyltransferase, Reversible, EC 2.1.2.1
   L-serine + 5,6,7,8-Tetrahydrofolate <-> Glycine + Water + 5,10-Methylenetetrahydrofolate  (cytoplasm)

12. L-Threonine Deaminase, EC 4.3.1.19
   L-threonine -> 2-Oxobutanoate + Ammonium  (cytoplasm)
   Genes: 907.4.1621_2.peg

13. 3-Phospho-D-glycerateNAD+ 2-oxidoreductase, EC 1.1.1.95
   3-Phospho-D-glycerate + Nicotinamide adenine dinucleotide <-> 3-phosphonatooxypyruvate(3-) + proton + Nicotinamide adenine dinucleotide - reduced  (cytoplasm)
   Genes: g.28311.CDS.1858 or g.28311.CDS.1836 or g.28311.CDS.1663 or g.28311.CDS.1505 or g.28311.CDS.159 or g.28311.CDS.414

14. Phosphoserine Transaminase, EC 2.6.1.52
   3-phosphonatooxypyruvate(3-) + L-glutamate -> 2-Oxoglutarate + O-Phospho-L-serine  (cytoplasm)
   Genes: 907.4.1261_2.peg

15. Phosphoserine Phosphatase (L-Serine), EC 3.1.3.3
   Water + O-Phospho-L-serine -> hydrogenphosphate + L-serine  (cytoplasm)

16. sarcosine oxidase, EC 1.5.3.1
   Water + O2 + Sarcosine -> formaldehyde + Glycine + Hydrogen peroxide  (cytoplasm)
   Genes: g.28311.CDS.1571 and unknown gene

Subsystem: Glycine, serine, alanine, and threonine metabolism